L-lysine biosynthesis via DAP pathway in Enterococcus columbae DSM 7374 = ATCC 51263

Class: Amino-acid biosynthesis. Proteins placed by automatic annotation (unreviewed entries).

Sub-pathway: (S)-tetrahydrodipicolinate from L-aspartate
Step 1 of 4: aspartate kinase (EC 2.7.2.4). Genes: I568_00604 (S1NEM4)
  L-aspartate + ATP = 4-phospho-L-aspartate + ADP [RHEA:23776]
Step 2 of 4: aspartate-semialdehyde dehydrogenase (EC 1.2.1.11). Genes: asd (I568_01726, S0KBE3)
  L-aspartate 4-semialdehyde + phosphate + NADP(+) = 4-phospho-L-aspartate + NADPH + H(+) [RHEA:24284]
Step 3 of 4: 4-hydroxy-tetrahydrodipicolinate synthase (EC 4.3.3.7). Genes: dapA (I568_01715, S0KRW1)
  L-aspartate 4-semialdehyde + pyruvate = (2S,4S)-4-hydroxy-2,3,4,5-tetrahydrodipicolinate + H2O + H(+) [RHEA:34171]
Step 4 of 4: 4-hydroxy-tetrahydrodipicolinate reductase (EC 1.17.1.8). Genes: dapB (I568_01714, S1MUM1)
  (S)-2,3,4,5-tetrahydrodipicolinate + NADP(+) + H2O = (2S,4S)-4-hydroxy-2,3,4,5-tetrahydrodipicolinate + NADPH + H(+) [RHEA:35331]
  (S)-2,3,4,5-tetrahydrodipicolinate + NAD(+) + H2O = (2S,4S)-4-hydroxy-2,3,4,5-tetrahydrodipicolinate + NADH + H(+) [RHEA:35323]

Sub-pathway: LL-2,6-diaminopimelate from (S)-tetrahydrodipicolinate (acetylase route)
Step 1 of 3: tetrahydrodipicolinate N-acetyltransferase (EC 2.3.1.89). Genes: dapH (I568_01713, S1NK20)
  (S)-2,3,4,5-tetrahydrodipicolinate + acetyl-CoA + H2O = L-2-acetamido-6-oxoheptanedioate + CoA [RHEA:13085]

Sub-pathway: DL-2,6-diaminopimelate from LL-2,6-diaminopimelate
Step 1 of 1: diaminopimelate epimerase (EC 5.1.1.7). Genes: dapF (I568_01718, S0KAU7)
  (2S,6S)-2,6-diaminopimelate = meso-2,6-diaminopimelate [RHEA:15393]

Sub-pathway: L-lysine from DL-2,6-diaminopimelate
Step 1 of 1: diaminopimelate decarboxylase (EC 4.1.1.20). Genes: lysA (I568_01717, S0KPH1)
  meso-2,6-diaminopimelate + H(+) = L-lysine + CO2 [RHEA:15101]
